AGORA2 Bifidobacterium animalis ERR2221385: Tyrosine metabolism
Organism: Bifidobacterium animalis ERR2221385
3 reactions and 5 genes.

- L-Arogenate + NAD+ <=> CO2 + NADH + L-tyrosine in the cytosol. Arogenate dehydrogenase (NAD+) (EC 1.3.1.43), encoded by ERR2221385.contigs.RAST.CDS.321. MetaNetX MNXR7251.
- L-Arogenate + NADP+ <=> CO2 + NADPH + L-tyrosine in the cytosol. Arogenate dehydrogenase (NADP+) (EC 1.3.1.78), encoded by ERR2221385.contigs.RAST.CDS.321. MetaNetX MNXR8606.
- 2-Oxoglutarate + L-tyrosine <=> 3-(4-hydroxyphenyl)pyruvate + L-glutamate in the cytosol. Tyrosine Transaminase (EC 2.6.1.1, 2.6.1.5, 2.6.1.57, 2.6.1.9), encoded by (ERR2221385.contigs.RAST.CDS.1227 or ERR2221385.contigs.RAST.CDS.449 or ERR2221385.contigs.RAST.CDS.842) or (unknown gene and ERR2221385.contigs.RAST.CDS.399). KEGG R00734; MetaNetX MNXR105000.

Genes: ERR2221385.contigs.RAST.CDS.321, ERR2221385.contigs.RAST.CDS.1227, ERR2221385.contigs.RAST.CDS.449, ERR2221385.contigs.RAST.CDS.842, ERR2221385.contigs.RAST.CDS.399